Lysine metabolism in Lacinutrix himadriensis E4 9a
Subsystem of EMBL GEMs Lacinutrix himadriensis E4 9a, a genome-scale metabolic model of Lacinutrix himadriensis E4 9a. It holds 16 reactions and 8 genes.
The model file names no subsystems; reactions are grouped by the subsystem or pathway that their identifiers have in BiGG, VMH, KEGG or MetaCyc, so a group may be only a fragment of its pathway.

reaction | equation | compartment | EC | gene rule | PMID
Lysine oxygenase | L-Lysine + O2 → CO2 + H+ + H2O + 5-Aminopentanamide | cytosol | 1.13.12.2 | - | -
APENTAMAH | H2O + 5-Aminopentanamide → 5-Aminopentanoate + Ammonia | cytosol | 3.5.1.30 | WP_055442146.1 | -
5-aminopentanoate:2-oxoglutarate aminotransferase | 2-Oxoglutarate + 5-Aminopentanoate ⇌ L-Glutamate + 5-Oxopentanoate | cytosol | 2.6.1.48 | - | -
2 aminoadipate transaminase | L-Glutamate + 2 Oxoadipate ⇌ 2-Oxoglutarate + L 2 Aminoadipate | cytosol | 2.6.1.39 | - | -
Glutarate-semialdehyde:NAD+ oxidoreductase | H2O + NAD+ + 5-Oxopentanoate → 2 H+ + NADH + Glutarate | cytosol | 1.2.1.20 | WP_055442230.1 or WP_055442489.1 | -
Glutaryl-CoA synthetase | ATP + CoA + Glutarate → ADP + Phosphate + Glutaryl-CoA | cytosol | 6.2.1.6 | WP_055444765.1 | -
Glutaryl-CoA dehydrogenase (citosol) | FAD + H+ + Glutaryl-CoA → Crotonoyl-CoA + CO2 + FADH2 | cytosol | 1.3.99.7 | WP_055442683.1 | -
Lysine racemase | L-Lysine ⇌ D-Lysine | cytosol | 5.1.1.9 | - | -
D Lysinepyruvate aminotransferase | Pyruvate + D-Lysine ⇌ D-Alanine + 6-Amino-2-oxohexanoate | cytosol | - | - | -
PPD2CSPp spontaneous cyclization reaction | 6-Amino-2-oxohexanoate ⇌ H2O + Delta1-Piperideine-2-carboxylate | cytosol | - | - | -
L PipecolateNADP 2 oxidoreductase | H+ + NADPH + Delta1-Piperideine-2-carboxylate → NADP+ + L-Pipecolate | cytosol | 1.5.1.21 | - | -
L Pipecolateoxygen 1 6 oxidoreductase | O2 + L-Pipecolate → H+ + Hydrogen peroxide + 2,3,4,5-Tetrahydropyridine-2-carboxylate | cytosol | 1.5.3.7 | - | -
AAPSAS | H+ + H2O + 2,3,4,5-Tetrahydropyridine-2-carboxylate ⇌ L 2 Aminoadipate 6 semialdehyde | cytosol | 1.2.1.31, 1.4.1.18 | - | -
L-aminoadipate-semialdehyde dehydrogenase (NADH) | H2O + NAD+ + L 2 Aminoadipate 6 semialdehyde → 2 H+ + NADH + L 2 Aminoadipate | cytosol | 1.2.1.31 | WP_055444227.1 | -
2 Oxoadipatelipoamde 2 oxidoreductase decarboxylating and acceptor succinylating | H+ + 2 Oxoadipate + Lipoamide → CO2 + S-Glutaryldihydrolipoamide | cytosol | 1.2.4.2 | WP_055443855.1 | -
Glutaryl CoAdihydrolipoamide S succinyltransferase | CoA + S-Glutaryldihydrolipoamide → Dihydrolipoamide + Glutaryl-CoA | cytosol | 2.3.1.61 | WP_055443856.1 | -